Uracil degradation via oxidative pathway in Planobispora rosea

Class: Pyrimidine metabolism. Proteins placed by automatic annotation (unreviewed entries).

Sub-pathway: malonate and urea from uracil
Step 2 of 3: barbiturase (EC 3.5.2.1). Genes: Pro02_18050 (A0A8J3S0A9)
  barbiturate + H2O = 3-oxo-3-ureidopropanoate [RHEA:18653]
